Heme biosynthesis in Pseudochrobactrum algeriensis

Genome GCF_018436245.1 (Alphaproteobacteria); 10 of 14 orthologous groups present.

- GlnS, Glutamyl-tRNA synthetase (COG0008; EC 6.1.1.17): KHQ09_RS08175 (WP_213597578.1, 457 aa), KHQ09_RS08315 (WP_213597611.1, 472 aa)
  tRNA(Glu) + L-glutamate + ATP = L-glutamyl-tRNA(Glu) + AMP + diphosphate
- HemB, Delta-aminolevulinic acid dehydratase (porphobilinogen synthase) (COG0113; EC 4.2.1.24): KHQ09_RS07585 (WP_075655660.1, 334 aa)
  2 5-aminolevulinate = porphobilinogen + 2 H2O + H(+)
- HemC, Porphobilinogen deaminase (COG0181; EC 2.5.1.61): KHQ09_RS16985 (WP_213599501.1, 309 aa)
  4 porphobilinogen + H2O = hydroxymethylbilane + 4 NH4(+)
- HemD, Uroporphyrinogen-III synthase (COG1587; EC 4.2.1.75): KHQ09_RS16980 (WP_213599499.1, 236 aa)
  hydroxymethylbilane = uroporphyrinogen III + H2O
- HemE, Uroporphyrinogen-III decarboxylase (COG0407; EC 4.1.1.37): KHQ09_RS17375 (WP_213599570.1, 341 aa)
  uroporphyrinogen III + 4 H(+) = coproporphyrinogen III + 4 CO2
- HemF, Coproporphyrinogen III oxidase, oxygen-dependent (COG0408; EC 1.3.3.3): KHQ09_RS12575 (WP_213598542.1, 304 aa)
  coproporphyrinogen III + O2 + 2 H(+) = protoporphyrinogen IX + 2 CO2 + 2 H2O
- HemN, Coproporphyrinogen III oxidase, SAM-dependent (COG0635; EC 1.3.98.3): KHQ09_RS03040 (WP_213596207.1, 403 aa), KHQ09_RS06640 (WP_213597199.1, 445 aa)
  coproporphyrinogen III + 2 S-adenosyl-L-methionine = protoporphyrinogen IX + 2 5'-deoxyadenosine + 2 L-methionine + 2 CO2
- HemJ, Protoporphyrinogen oxidase HemJ (COG1981; EC 1.3.99.-): KHQ09_RS17370 (WP_213599568.1, 176 aa)
- HemH, Protoheme ferro-lyase (ferrochelatase) (COG0276; EC 4.99.1.1): KHQ09_RS12810 (WP_213598589.1, 348 aa), KHQ09_RS13465 (WP_075657146.1, 343 aa)
- CysG2, Siroheme synthase (precorrin-2 oxidase/ferrochelatase domain) (COG1648; EC 1.3.1.76): KHQ09_RS03055 (WP_213596211.1, 490 aa)
  precorrin-2 + NAD(+) = sirohydrochlorin + NADH + 2 H(+)
Not found in this genome: HemA (COG0373), HemL (COG0001), FldA (COG0716), HemY (COG1232)
